trh
Organism: Xenopus tropicalis

Receptors in cell-cell communication lists:
- trhr: listed by ConnectomeDB2025; inferred from the human pair; PMID 15117874, 2175902, 9794253